Neuroactive ligand signaling - Paramacrobiotus metropolitanus
KEGG pathway pmeo04082
Organism: Paramacrobiotus metropolitanus (Eukaryotes > Animals > other Ecdysozoa > Tardigrades)
The steps and any description are KEGG's general ones. This genome's genes are matched to them by orthology.
Only part of this genome's gene assignments is listed here.
Class: Environmental Information Processing > Signaling molecules and interaction

Interactions and regulation (reference wiring, genes placed by orthology):
* L-Glutamate is linked to 129587719 [GRM5], 129600000 [GRIN1]/129584567 [GRIN2B], 129595232 [GRIA1]/129595158 [GRIA2] and 129600624 [SLC1A1]/129589238 [SLC1A2] (relation type not given).
* 129587719 [GRM5] activates 129586715 [GNAQ] and 129590451 [GNAS].
* 129586715 [GNAQ] activates 129591229 [PLCB].
* 129591229 [PLCB] is linked to 129587549 [PRKCA] via Diacylglycerol.
* 129590451 [GNAS] activates 129593277 [ADCY3]/129581533 [ADCY5].
* 129593277 [ADCY3]/129581533 [ADCY5] is linked to 129586975 [PKA] via 3',5'-Cyclic AMP.
* Calcium cation/Sodium cation is linked to 129600000 [GRIN1]/129584567 [GRIN2B] (relation type not given).
* Sodium cation is linked to 129595232 [GRIA1]/129595158 [GRIA2] (relation type not given).
* 129586226 [GNB5] group (129586226 [GNB5], 129598646 [GNAI], 129601395 [GNAO], 129593252 [GNG13]) inhibits 129593277 [ADCY3]/129581533 [ADCY5].
* L-Adrenaline/L-Noradrenaline is linked to 129584605 [ADRA1B]/129595547 [ADRA1A], 129590797 [ADRB2] and 129586485 [ADRA2A]/129589886 [ADRA2A] (relation type not given).
* 129584605 [ADRA1B]/129595547 [ADRA1A] activates 129597380 [GNA11]/129586715 [GNAQ].
* 129597380 [GNA11]/129586715 [GNAQ] activates 129591229 [PLCB].
* 129586485 [ADRA2A]/129589886 [ADRA2A] activates 129586226 [GNB5] group.
* 129590797 [ADRB2] activates 129590451 [GNAS].
* L-Glutamate is linked to 129586982 [SLC17A6_7_8] (relation type not given).
* Histamine is linked to 129597703 [HRH1] and 129594365 [HRH2] (relation type not given).
* 129594365 [HRH2] activates 129590451 [GNAS].
* 129597703 [HRH1] activates 129597380 [GNA11]/129586715 [GNAQ].
* 4-Aminobutanoate is linked to 129585007 [GABRA]/129585008 [GABRB]/129585125 [GABRB] and 129599146 [SLC6A1] (relation type not given).
* Glycine is linked to 129599756 [GLRA3] and 129582001 [SLC6A5_9] (relation type not given).
* Cl- is linked to 129599756 [GLRA3] (relation type not given).
* Acetylcholine is linked to 129600910 [CHRM3] (relation type not given).
* 129600910 [CHRM3] activates 129597380 [GNA11]/129586715 [GNAQ].
* ADP/UDP-glucose is linked to 129595726 [P2RY14] (relation type not given).
* 129595726 [P2RY14] activates 129586226 [GNB5] group.
* ATP is linked to 129583279 [P2RX4] group (129583279 [P2RX4], 129584719 [P2RX4], 129588545 [P2RX4], 129588627 [P2RX4], 129591984 [P2RX4], 129595461 [P2RX4]) (relation type not given).
* Sodium cation/Calcium cation is linked to 129583279 [P2RX4] group (relation type not given).
* 129593599 [ACHE] is linked to 129591546 [CHAT] via Choline.
* 129591546 [CHAT] is linked to 129591592 [SLC18A3] via Acetylcholine.
* Dopamine is linked to 129587802 [DRD2] (relation type not given).
* 129587802 [DRD2] activates 129586226 [GNB5] group.
* 129586226 [GNB5] group inhibits 129581533 [ADCY5].
* 129590451 [GNAS] activates 129581533 [ADCY5].
* 129581533 [ADCY5] is linked to 129586975 [PKA] via 3',5'-Cyclic AMP.
* Serotonin is linked to 129581606 [HTR7], 129583002 [HTR1] group (129583002 [HTR1], 129587117 [HTR1], 129588907 [HTR1], 129589586 [HTR1], 129593173 [HTR1], 129600366 [HTR1], 129601143 [HTR1], 129582736 [HTR5]) and 129590890 [SLC6A4]/129593985 [SLC6A4] (relation type not given).
* 129583002 [HTR1] group activates 129586226 [GNB5] group.
* 129581606 [HTR7] activates 129590451 [GNAS].
* 129598602 [TACR2] activates 129597380 [GNA11]/129586715 [GNAQ].
* 129591642 [TACR3] activates 129597380 [GNA11]/129586715 [GNAQ].

Genes:
* 129591546: choline O-acetyltransferase [K00623; EC 2.3.1.6]
* 129593599: acetylcholinesterase [K01049; EC 3.1.1.7]
* 129587549: classical protein kinase C alpha type [K02677; EC 2.7.11.13]
* 129600910: muscarinic acetylcholine receptor M3 [K04131]
* 129595547: adrenergic receptor alpha-1A [K04135]
* 129584605: adrenergic receptor alpha-1B [K04136]
* 129586485: tyramine receptor 1-like [K04138]
* 129589886: probable G-protein coupled receptor No18 [K04138]
* 129590797: beta-2 adrenergic receptor-like [K04142]
* 129587802: probable G-protein coupled receptor No18 [K04145]
* 129597703: histamine receptor H1 [K04149]
* 129594365: histamine H2 receptor-like [K04150]
* 129583002: 5-hydroxytryptamine receptor-like isoform X1 [K04153]
* 129587117: 5-hydroxytryptamine receptor-like [K04153]
* 129588907: C-C chemokine receptor type 5-like [K04153]
* 129589586: histamine H4 receptor-like [K04153]
* 129593173: tyramine receptor 1-like [K04153]
* 129600366: D(1)-like dopamine receptor [K04153]
* 129601143: 5-hydroxytryptamine receptor 1D-like [K04153]
* 129582736: 5-hydroxytryptamine receptor 5 [K04161]
* 129581606: 5-hydroxytryptamine receptor 7 [K04163]
* 129598602: tachykinin receptor 2 [K04223]
* 129591642: tachykinin receptor 3 [K04224]
* 129595726: P2Y purinoceptor 14 [K04299]
* 129586975: cAMP-dependent protein kinase catalytic subunit 1-like [K04345; EC 2.7.11.11]
* 129601395: guanine nucleotide-binding protein G(o) subunit alpha [K04534]
* 129586226: guanine nucleotide-binding protein subunit beta-5 [K04539]
* 129593252: guanine nucleotide-binding protein G(I)/G(S)/G(O) subunit gamma-13 [K04547]
* 129587719: metabotropic glutamate receptor 5 [K04604]
* 129598646: guanine nucleotide-binding protein G(i) subunit alpha [K04630]
* 129590451: guanine nucleotide-binding protein G(s) subunit alpha [K04632]
* 129586715: guanine nucleotide-binding protein G(q) subunit alpha-like [K04634]
* 129597380: guanine nucleotide-binding protein subunit alpha-11 [K04635]
* 129599146: solute carrier family 6 (neurotransmitter transporter, GABA) member 1 [K05034]
* 129590890: sodium-dependent serotonin transporter-like [K05037]
* 129593985: sodium-dependent serotonin transporter-like [K05037]
* 129582001: sodium- and chloride-dependent glycine transporter 2-like [K05038]
* 129585007: gamma-aminobutyric acid receptor subunit alpha-2-like isoform X1 [K05175]
* 129585008: gamma-aminobutyric acid receptor subunit beta-like isoform X1 [K05181]
* 129585125: gamma-aminobutyric acid receptor subunit beta-like isoform X1 [K05181]
* 129599756: glycine receptor alpha-3 [K05195]
* 129595232: glutamate receptor 1 [K05197]
* 129595158: glutamate receptor-like [K05198]
* 129600000: glutamate receptor ionotropic, NMDA 1 [K05208]
* 129584567: glutamate receptor ionotropic, NMDA 2B [K05210]
* 129583279: P2X purinoceptor 4-like isoform X1 [K05218]
* 129584719: P2X purinoceptor 4-like [K05218]
* 129588545: P2X purinoceptor 4-like [K05218]
* 129588627: P2X purinoceptor 4-like [K05218]
* 129591984: P2X purinoceptor 4-like isoform X1 [K05218]
* 129595461: P2X purinoceptor 4-like isoform X1 [K05218]
* 129600624: excitatory amino acid transporter-like [K05612]
* 129589238: solute carrier family 1 (glial high affinity glutamate transporter), member 2 [K05613]
* 129591229: 1-phosphatidylinositol 4,5-bisphosphate phosphodiesterase beta-1-like [K05858; EC 3.1.4.11]
* 129593277: adenylate cyclase 3 [K08043; EC 4.6.1.1]
* 129581533: adenylate cyclase 5 [K08045; EC 4.6.1.1]
* 129586982: MFS transporter, ACS family, solute carrier family 17 (sodium-dependent inorganic phosphate cotransporter), member 6/7/8 [K12302]
* 129591592: MFS transporter, DHA1 family, solute carrier family 18 (vesicular acetylcholine transporter), member A3 [K14636]
